Pathway: Streptomycin biosynthesis - Corynebacterium comes
KEGG pathway ccoe00521
Organism: Corynebacterium comes (Prokaryotes > Bacteria > Actinomycetota > Corynebacterium)
Genes are placed on KEGG's reference pathway by orthology. The organism may not use every step.
Class: Metabolism > Biosynthesis of other secondary metabolites

## dTDP-L-Rha biosynthesis, Glc-1P => dTDP-L-Rha (module M00793, complete in this genome)
1. D-Glucose 1-phosphate => dTDP-glucose. dTTP + D-Glucose 1-phosphate <=> Diphosphate + dTDP-glucose (R02328, EC 2.7.7.24). Catalysed by glucose-1-phosphate thymidylyltransferase: rmlA1 (CETAM_01690).
2. dTDP-glucose => dTDP-4-oxo-6-deoxy-D-glucose. dTDP-glucose <=> dTDP-4-oxo-6-deoxy-D-glucose + H2O (R06513, EC 4.2.1.46). Catalysed by dTDP-glucose 4,6-dehydratase: rmlB (CETAM_01700).
3. dTDP-4-oxo-6-deoxy-D-glucose <=> dTDP-4-dehydro-beta-L-rhamnose (R06514, EC 5.1.3.13). Catalysed by dTDP-4-dehydrorhamnose 3,5-epimerase/reductase: rmlD (CETAM_01695).
4. dTDP-4-dehydro-beta-L-rhamnose => dTDP-L-rhamnose. dTDP-L-rhamnose + NADP+ <=> dTDP-4-dehydro-beta-L-rhamnose + NADPH + H+ (R02777, EC 1.1.1.133). Catalysed by dTDP-4-dehydrorhamnose 3,5-epimerase/reductase: rmlD.

## Further reactions
* D-Glucose 1-phosphate <=> D-Glucose 6-phosphate (R08639, EC 5.4.2.2). Catalysed by phosphoglucomutase: pgm (CETAM_11005).
* D-Glucose 6-phosphate <=> 1D-myo-Inositol 3-phosphate (R07324, EC 5.5.1.4). Catalysed by myo-inositol-1-phosphate synthase: ino1 (CETAM_12835).
* 1D-myo-Inositol 3-phosphate => myo-Inositol. 1D-myo-Inositol 3-phosphate + H2O <=> myo-Inositol + Orthophosphate (R01187, EC 3.1.3.25). Catalysed by myo-inositol-1(or 4)-monophosphatase: suhB (CETAM_07620), impA (CETAM_08500).
* D-Glucose => D-Glucose 6-phosphate. ATP + D-Glucose <=> ADP + D-Glucose 6-phosphate (R00299, EC 2.7.1.2). Catalysed by glucokinase: glkA (CETAM_08860).

## Modules complete in this genome
* dTDP-L-Rha biosynthesis, Glc-1P => dTDP-L-Rha (M00793)
